Coenzyme metabolism > prenylquinone biosynthesis > ubiquinone biosynthesis > C-methyltransferase (COQ5)
Oryza alta, MapMan bin assignment (PLAZA 5.0)

Identifier: 7.8.3.3
Parent bin: Coenzyme metabolism > prenylquinone biosynthesis > ubiquinone biosynthesis

Genes assigned to this bin (2):
- GWHGAZTO007203
- GWHGAZTO059509
